Glycerophospholipid metabolism in Centipeda artemidis F0399

Class: Membrane lipid metabolism. Proteins placed by automatic annotation (unreviewed entries).

Member: glycerol-3-phosphate dehydrogenase [NAD(P)(+)] (EC 1.1.1.94). Genes: HMPREF9555_00423 (E7N0C6)
  sn-glycerol 3-phosphate + NADP(+) = dihydroxyacetone phosphate + NADPH + H(+) [RHEA:11096]
